S-adenosylmethioninamine biosynthesis in Tuber borchii

Class: Amine and polyamine biosynthesis. Proteins placed by automatic annotation (unreviewed entries).

Other members. Genes: B9Z19DRAFT_1127976 (A0A2T6ZQA5)
